# Protein biosynthesis > ribosome biogenesis > small ribosomal subunit (SSU) > SSU proteome > component RPS15a

Organism: Micromonas commoda
Source: MapMan bin assignment (PLAZA 5.0)

Genes assigned to this bin (1):
- MCO01G079

Identifier: 17.1.3.1.17
Parent bin: Protein biosynthesis > ribosome biogenesis > small ribosomal subunit (SSU) > SSU proteome
